RNA processing > RNA surveillance > mRNA deadenylation-dependent decay > mRNA deadenylation > CCR4-NOT complex > component NOT3/5
Secale cereale, MapMan bin assignment (PLAZA 5.0)

Identifier: 16.4.2.1.2.5
Parent bin: RNA processing > RNA surveillance > mRNA deadenylation-dependent decay > mRNA deadenylation > CCR4-NOT complex

Genes assigned to this bin (2):
- GWHGASIY018084
- GWHGASIY023093
